Organism: Desulfovibrio legallii. Proteins placed by automatic annotation (unreviewed entries).

Other members. Genes: lspA (SAMN05192586_103195, A0A1G7JZB4), lspA (EB812_06605, A0A6H3FCC7)

Pathway: lipoprotein biosynthesis (signal peptide cleavage) (protein modification) in Desulfovibrio legallii.
